Propanoate metabolism in Streptomyces reticuli
Subsystem of KBase model GCF_001511815.1, a genome-scale metabolic model of Streptomyces reticuli. It holds 8 reactions and 8 genes.
The model file names no subsystems; reactions are grouped by the subsystem or pathway that their identifiers have in BiGG, VMH, KEGG or MetaCyc, so a group may be only a fragment of its pathway.

1. 2-Methyl-3-oxopropanoate:NAD+ oxidoreductase (CoA-propanoylating), EC 1.2.1.27
   NAD + CoA + 3-Oxo-2-methylpropanoate <=> NADH + CO2 + Propionyl-CoA  (cytosol)
   Genes: TUE45_RS16525
   KEGG R00922

2. propanoyl-CoA:oxaloacetate C-propanoyltransferase (thioester-hydrolysing, 1-carboxyethyl-forming), EC 2.3.3.5, 4.1.3.31
   H2O + Oxaloacetate + Propionyl-CoA => CoA + H+ + 2-Methylcitrate  (cytosol)
   Genes: TUE45_RS31300
   KEGG R00931

3. propanoyl-CoA:formate C-propanoyltransferase, EC 2.3.1.-, 2.3.1.54
   CoA + 2-Oxobutyrate <=> Formate + Propionyl-CoA  (cytosol)
   Genes: TUE45_RS36765
   KEGG R06987

4. propanoyl-CoA:phosphate propanoyltransferase, EC 2.3.1.-, 2.3.1.222, 2.3.1.8
   Phosphate + Propionyl-CoA <=> CoA + Propionyl phosphate  (cytosol)
   Genes: TUE45_RS29050
   KEGG R00921

5. ATP:propanoate phosphotransferase, EC 2.7.2.1, 2.7.2.15
   ATP + Propionate <=> ADP + Propionyl phosphate  (cytosol)
   Genes: TUE45_RS29045
   KEGG R01353

6. Propanoate:CoA ligase (ADP-forming), EC 6.2.1.13
   ATP + CoA + Propionate <=> ADP + Phosphate + Propionyl-CoA  (cytosol)
   Genes: TUE45_RS23835 and TUE45_RS33570 and TUE45_RS36630
   KEGG R00920

7. ATP:propanoate adenylyltransferase, EC 6.2.1.1, 6.2.1.17
   PPi + Propionyladenylate => ATP + Propionate  (cytosol)
   Genes: TUE45_RS23835 and TUE45_RS33570 and TUE45_RS36630
   KEGG R01354

8. Propionyladenylate:CoA propionyltransferase, EC 6.2.1.1, 6.2.1.17
   CoA + Propionyladenylate => AMP + H+ + Propionyl-CoA  (cytosol)
   Genes: TUE45_RS23835 and TUE45_RS33570 and TUE45_RS36630
   KEGG R00926